UMP biosynthesis via de novo pathway in Arenimonas oryziterrae DSM 21050 = YC6267

Class: Pyrimidine metabolism. Proteins placed by automatic annotation (unreviewed entries).

Sub-pathway: (S)-dihydroorotate from bicarbonate
Step 1 of 3: carbamoyl-phosphate synthase (glutamine-hydrolyzing) (EC 6.3.5.5); glutaminase (EC 3.5.1.2). Genes: carA (N789_00475, A0A091B0Y8)
  hydrogencarbonate + L-glutamine + 2 ATP + H2O = carbamoyl phosphate + L-glutamate + 2 ADP + phosphate + 2 H(+) [RHEA:18633]
  L-glutamine + H2O = L-glutamate + NH4(+) [RHEA:15889]
Step 1 of 3: carbamoyl-phosphate synthase (glutamine-hydrolyzing) (EC 6.3.5.5); carbamoyl-phosphate synthase (ammonia) (EC 6.3.4.16). Genes: carB (N789_00470, A0A091AW53)
  hydrogencarbonate + L-glutamine + 2 ATP + H2O = carbamoyl phosphate + L-glutamate + 2 ADP + phosphate + 2 H(+) [RHEA:18633]
  hydrogencarbonate + NH4(+) + 2 ATP = carbamoyl phosphate + 2 ADP + phosphate + 2 H(+) [RHEA:18029]
Step 2 of 3: aspartate carbamoyltransferase (EC 2.1.3.2). Genes: pyrB (N789_09090, A0A091AXP9)
  carbamoyl phosphate + L-aspartate = N-carbamoyl-L-aspartate + phosphate + H(+) [RHEA:20013]

Sub-pathway: orotate from (S)-dihydroorotate (quinone route)
Step 1 of 1: dihydroorotate dehydrogenase (quinone) (EC 1.3.5.2). Genes: pyrD (N789_00905, A0A091AWC3)
  (S)-dihydroorotate + a quinone = orotate + a quinol [RHEA:30187]

Sub-pathway: UMP from orotate
Step 1 of 2: orotate phosphoribosyltransferase (EC 2.4.2.10). Genes: pyrE (N789_08520, A0A091AUP2)
  orotidine 5'-phosphate + diphosphate = orotate + 5-phospho-alpha-D-ribose 1-diphosphate [RHEA:10380]
Step 2 of 2: orotidine-5'-phosphate decarboxylase (EC 4.1.1.23). Genes: pyrF (N789_11485, A0A091AV88)
  orotidine 5'-phosphate + H(+) = UMP + CO2 [RHEA:11596]
